Pentose phosphate pathway in Cellulomonas cellasea DSM 20118

Class: Carbohydrate degradation. Proteins placed by automatic annotation (unreviewed entries).

Sub-pathway: D-glyceraldehyde 3-phosphate and beta-D-fructose 6-phosphate from D-ribose 5-phosphate and D-xylulose 5-phosphate (non-oxidative stage)
Step 2 of 3: transaldolase (EC 2.2.1.2). Genes: tal (Q760_00320, A0A0A0BAY7)
  D-sedoheptulose 7-phosphate + D-glyceraldehyde 3-phosphate = D-erythrose 4-phosphate + beta-D-fructose 6-phosphate [RHEA:17053]

Sub-pathway: D-ribulose 5-phosphate from D-glucose 6-phosphate (oxidative stage)
Step 1 of 3: glucose-6-phosphate dehydrogenase (NADP(+)) (EC 1.1.1.49); glucose-6-phosphate dehydrogenase [NAD(P)(+)] (EC 1.1.1.363). Genes: zwf (Q760_12485, A0A0A0B8U6), zwf (Q760_00315, A0A0A0BDK8)
  D-glucose 6-phosphate + NADP(+) = 6-phospho-D-glucono-1,5-lactone + NADPH + H(+) [RHEA:15841]
Step 2 of 3: 6-phosphogluconolactonase (EC 3.1.1.31). Genes: pgl (Q760_00305, A0A0A0BD55)
  6-phospho-D-glucono-1,5-lactone + H2O = 6-phospho-D-gluconate + H(+) [RHEA:12556]
